Pp3c11_480 targets (part 3 of 3)
Physcomitrella patens, PlantRegMap

Method: promoter scan with the factor's binding motif, no further support

Genes with the motif in their promoter, continued:
Pp3c9_13310, Pp3s47_100, Pp3c2_4600, Pp3c20_12670, Pp3c7_5230, Pp3c14_19430, Pp3c4_6830, Pp3c8_20290, Pp3c8_1580, Pp3c1_1320, Pp3c5_29040, Pp3c26_7710, Pp3c14_22480, Pp3c6_102, Pp3c8_20960, Pp3c20_23460, Pp3c1_7710, Pp3c21_520, Pp3c22_5870, Pp3c21_15880, Pp3c16_21900, Pp3c25_1650, Pp3c7_11410, Pp3c13_17120, Pp3c9_1240,
Pp3c11_2220, Pp3c4_14390, Pp3c1_24640, Pp3c3_8880, Pp3c2_5420, Pp3c2_9420, Pp3c12_11410, Pp3c1_29420, Pp3c14_5830, Pp3c10_10680, Pp3c14_11630, Pp3c11_8730, Pp3c20_1550, Pp3c2_34540, Pp3c16_18880, Pp3c3_23940, Pp3c7_800, Pp3c16_16500, Pp3c15_5280, Pp3c23_14050, Pp3c15_5390, Pp3c17_580, Pp3c17_24130, Pp3c14_14900, Pp3c11_24520,
Pp3c21_21500, Pp3c10_20340, Pp3c5_20900, Pp3c19_4230, Pp3c9_26140, Pp3c1_34400, Pp3c20_21470, Pp3c13_20820, Pp3c16_1408, Pp3c17_5630, Pp3c12_22640, Pp3c5_28660, Pp3c27_8310, Pp3c3_14980, Pp3c15_11620, Pp3c4_11110, Pp3c21_3820, Pp3c11_13020, Pp3c18_680, Pp3c12_10200, Pp3c17_1070, Pp3c7_1080, Pp3c3_8132, Pp3c18_16290, Pp3c13_21710,
Pp3c18_8750, Pp3c4_12510, Pp3c17_16420, Pp3c2_35520, Pp3c19_6080, Pp3c16_18083, Pp3c23_7144, Pp3c1_40560, Pp3c11_1350, Pp3c5_15190, Pp3c13_17450, Pp3c20_11960, Pp3c3_22460, Pp3c24_13420, Pp3c12_20560, Pp3c21_1719, Pp3c26_2880, Pp3c11_26710, Pp3c18_18970, Pp3c21_11230, Pp3c9_20750, Pp3c5_5900, Pp3c6_29730, Pp3c11_10040, Pp3c19_18080,
Pp3c9_470, Pp3c12_6520, Pp3c15_13470, Pp3c1_20800, Pp3c5_5200, Pp3c12_18160, Pp3c25_9970, Pp3c17_15560, Pp3c20_1070, Pp3s34_430, Pp3c15_13650, Pp3c4_15840, Pp3c2_13280, Pp3c16_26120, Pp3c21_19030, Pp3c12_26230, Pp3c22_21190, Pp3c21_8800, Pp3c3_23790, Pp3c15_13280, Pp3c13_4720, Pp3c8_7900, Pp3c11_3000, Pp3c13_19360, Pp3c22_4630,
Pp3c8_11880, Pp3c17_390, Pp3c6_8040, Pp3c17_12850, Pp3c2_3650, Pp3c1_19660, Pp3c2_2500, Pp3c20_12680, Pp3c14_24680, Pp3c12_21581, Pp3c3_15090, Pp3c12_24760, Pp3c14_15310, Pp3c25_13150, Pp3c5_25980, Pp3c10_16040, Pp3c18_7000, Pp3c22_18310, Pp3s51_120, Pp3c9_19071, Pp3c6_4890, Pp3c25_2290, Pp3c2_10230, Pp3c4_3440, Pp3c22_7780,
Pp3c2_4291, Pp3c6_11300, Pp3c10_16970, Pp3c25_9350, Pp3c22_5840, Pp3c14_14050, Pp3c14_2320, Pp3c5_12440, Pp3c23_10680, Pp3c18_12300, Pp3c6_23850, Pp3c14_18960, Pp3c8_4500, Pp3c2_19940, Pp3c2_3780, Pp3c9_24030, Pp3c21_16180, Pp3c9_1370, Pp3c23_11240, Pp3c14_17121, Pp3c7_6480, Pp3c14_16940, Pp3c7_5520, Pp3c18_60, Pp3c9_24220,
Pp3c5_15000, Pp3c2_11190, Pp3c4_25310, Pp3c11_9040, Pp3c3_950, Pp3s30_280, Pp3c9_24390, Pp3c2_32501, Pp3c14_22012, Pp3c7_22489, Pp3c8_24310, Pp3c1_20, Pp3c3_270, Pp3c9_20780, Pp3c22_21490, Pp3c15_24250, Pp3c20_23770, Pp3c13_11510, Pp3c17_3180, Pp3c24_300, Pp3c10_16640, Pp3c24_20710, Pp3c1_32120, Pp3c22_322, Pp3c27_4946,
Pp3c13_4190, Pp3c9_13080, Pp3c2_35020, Pp3c21_21010, Pp3c6_19060, Pp3c8_870, Pp3c14_2660, Pp3c21_15460, Pp3c3_1164, Pp3c3_19360, Pp3c15_5990, Pp3c19_16780, Pp3c11_18230, Pp3c3_5520, Pp3c2_13330, Pp3c23_14609, Pp3c20_8780, Pp3c16_25870, Pp3c11_7888, Pp3c15_17530, Pp3c1_18530, Pp3c12_12980, Pp3c2_27340, Pp3c23_17060, Pp3c6_15220,
Pp3c1_42950, Pp3c14_3900, Pp3c8_2010, Pp3c16_11230, Pp3c13_4320, Pp3c2_24320, Pp3c19_5540, Pp3c21_15330, Pp3c1_39040, Pp3c24_11710, Pp3c10_2950, Pp3c21_21820, Pp3c21_1020, Pp3c16_23080, Pp3c23_6190, Pp3c1_21610, Pp3c3_14390, Pp3c6_10280, Pp3c14_25220, Pp3c14_3020, Pp3c3_29500, Pp3c16_3280, Pp3c17_5040, Pp3c4_80, Pp3c11_20260,
Pp3c10_23540, Pp3c21_14340, Pp3c19_20390, Pp3c25_6420, Pp3c5_28780, Pp3c14_100, Pp3c1_10060, Pp3c3_23220, Pp3c12_3709, Pp3c4_19030, Pp3c21_13740, Pp3c16_6100, Pp3c10_4360, Pp3c17_80, Pp3c11_9450, Pp3c2_26320, Pp3s355_1, Pp3c7_9500, Pp3c21_17800, Pp3c21_7550, Pp3c14_5780, Pp3c23_9910, Pp3c25_7130, Pp3c12_23090, Pp3c11_18290,
Pp3c2_33890, Pp3c1_21140, Pp3c10_5440, Pp3c20_303, Pp3c25_2660, Pp3c11_6360, Pp3c23_13078, Pp3c10_12480, Pp3c2_26200, Pp3c11_18830, Pp3c1_14663, Pp3c1_40270, Pp3c23_15390, Pp3c14_3110, Pp3c17_680, Pp3c11_22349, Pp3c4_11830, Pp3c19_19130, Pp3c9_12870, Pp3c5_12510, Pp3c7_2100, Pp3c16_4710, Pp3c19_11580, Pp3c22_11160, Pp3c7_26680,
Pp3c1_13671, Pp3c8_23840, Pp3c27_3830, Pp3c6_23861, Pp3c7_8076, Pp3c11_15896, Pp3c22_1400, Pp3c10_20260, Pp3c23_22498, Pp3c2_9870, Pp3c8_6950, Pp3c14_22310, Pp3c18_14490, Pp3c21_1500, Pp3c16_8630, Pp3c12_19000, Pp3c19_20600, Pp3c2_12740, Pp3c10_10230, Pp3c9_18350, Pp3c16_14720, Pp3c9_15270, Pp3c18_3250, Pp3c16_590, Pp3c8_3340,
Pp3c9_20840, Pp3c14_16890, Pp3c18_17420, Pp3c27_4760, Pp3c6_14410, Pp3c18_9820, Pp3c3_33560, Pp3c24_16240, Pp3c10_8430, Pp3c23_13130, Pp3c2_28500, Pp3c1_13420, Pp3c15_16990, Pp3c3_37150, Pp3c18_11030, Pp3c16_19150, Pp3c21_9890, Pp3c20_8830, Pp3c16_20970, Pp3c3_5210, Pp3c5_28900, Pp3c14_21410, Pp3c4_31477, Pp3c7_21090, Pp3c19_909,
Pp3c12_22160, Pp3c15_25940, Pp3c7_5170, Pp3c4_23400, Pp3c18_8170, Pp3c8_18470, Pp3c14_6730, Pp3c10_17810, Pp3c4_15010, Pp3s34_660, Pp3c24_1500, Pp3c24_19480, Pp3c21_19560, Pp3c16_25294, Pp3c2_24240, Pp3c16_12390, Pp3c16_11310, Pp3c16_16060, Pp3c10_8490, Pp3c20_1200, Pp3c10_11219, Pp3c5_2280, Pp3c17_400, Pp3c6_2730, Pp3c13_10810,
Pp3c17_17370, Pp3c26_11000, Pp3c22_9690, Pp3c6_7209, Pp3c15_23350, Pp3c16_26100, Pp3c1_21760, Pp3c27_1389, Pp3c19_6909, Pp3c17_10630, Pp3c7_20852, Pp3c16_14160, Pp3c13_21590, Pp3c17_6500, Pp3c3_8000, Pp3c14_18840, Pp3c27_7810, Pp3c6_11400, Pp3c7_10890, Pp3c9_5570, Pp3c22_21780, Pp3c3_27440, Pp3c1_750, Pp3c5_5420, Pp3c3_20980,
Pp3c1_33120, Pp3c17_7390, Pp3c23_20890, Pp3c22_22940, Pp3c18_1950, Pp3c8_25020, Pp3c18_8490, Pp3c23_8480, Pp3c2_26270, Pp3c5_26340, Pp3c11_26720, Pp3c7_3140, Pp3c23_10749, Pp3c21_3730, Pp3c17_24050, Pp3c19_15700, Pp3c1_31160, Pp3c22_7840, Pp3c20_860, Pp3c1_29080, Pp3c2_17340, Pp3c14_18300, Pp3c21_7790, Pp3c9_2150, Pp3c19_8050,
Pp3c4_31860, Pp3c6_4410, Pp3c4_8540, Pp3c2_25390, Pp3c2_10280, Pp3c6_23090, Pp3c19_12629, Pp3c21_14910, Pp3c9_1000, Pp3c4_5000, Pp3c20_22300, Pp3c6_9830, Pp3c1_32170, Pp3c4_8300, Pp3c3_31260, Pp3c18_4770, Pp3c13_13960, Pp3c2_2526, Pp3c16_21410, Pp3c15_13410, Pp3c18_22300, Pp3c26_8590, Pp3c8_9900, Pp3c16_11170, Pp3c19_7040,
Pp3c25_500, Pp3c10_10040, Pp3c13_8760, Pp3c17_11300, Pp3c5_25180, Pp3c12_7831, Pp3c3_7180, Pp3c3_24130, Pp3c1_19762, Pp3c4_840, Pp3c3_23312, Pp3c14_14330, Pp3c5_13930, Pp3c6_6640, Pp3c20_7230, Pp3c16_8870, Pp3c13_16500, Pp3c21_21840, Pp3c6_29690, Pp3c10_2270, Pp3c6_26480, Pp3c9_20120, Pp3c3_17370, Pp3c1_37310, Pp3c9_5490,
Pp3c3_18290, Pp3c2_8190, Pp3c19_20650, Pp3c20_11370, Pp3c10_22390, Pp3c3_2430, Pp3c13_13363, Pp3s877_36, Pp3c6_6900, Pp3c9_4880, Pp3c2_9810, Pp3c11_8260, Pp3c20_19020, Pp3c27_7560, Pp3c23_3690, Pp3c9_1450, Pp3c10_21160, Pp3c9_19560, Pp3c8_14531, Pp3c9_21759, Pp3c3_8280, Pp3c22_22330, Pp3c25_3940, Pp3c19_17030, Pp3c14_2570,
Pp3c17_23570, Pp3c3_6100, Pp3c25_5710, Pp3c1_31370, Pp3c22_320, Pp3c25_13320, Pp3c3_1820, Pp3c21_580, Pp3c18_8870, Pp3c8_5120, Pp3c26_5200, Pp3c24_19890, Pp3c27_7260, Pp3c25_15240, Pp3c21_21111, Pp3c6_20360, Pp3c14_8770, Pp3c25_7380, Pp3c9_10944, Pp3c11_26820, Pp3c7_24230, Pp3c1_15080, Pp3c5_28560, Pp3c5_15380, Pp3c7_27070,
Pp3c5_3000, Pp3c11_21970, Pp3c6_13920, Pp3c12_14370, Pp3c1_16170, Pp3c6_8800, Pp3c4_28110, Pp3c26_3820, Pp3c9_18580, Pp3c14_1450, Pp3c10_7190, Pp3c10_12760, Pp3c5_2110, Pp3c16_10640, Pp3c6_11070, Pp3c18_2140, Pp3c2_9840, Pp3c10_10700, Pp3c3_3220, Pp3c15_6410, Pp3c3_36952, Pp3c24_13610, Pp3c23_10590, Pp3c25_7414, Pp3c21_22300,
Pp3c15_10950, Pp3c8_14490, Pp3c14_6710, Pp3c19_16860, Pp3c17_15000, Pp3c11_22390, Pp3c6_9862, Pp3c1_15490, Pp3c1_3190, Pp3c2_3140, Pp3c18_6580, Pp3c25_5230, Pp3c6_17640, Pp3c11_2240, Pp3c15_10190, Pp3c8_9220, Pp3c22_21840, Pp3c18_7980, Pp3c4_3670, Pp3c10_19020, Pp3c1_14750, Pp3c1_145, Pp3c8_12320, Pp3c16_10739, Pp3c1_12740,
Pp3c26_10130, Pp3c13_7530, Pp3c8_14900, Pp3c19_6070, Pp3c13_690, Pp3c8_16630, Pp3c2_19310, Pp3c1_24120, Pp3c8_12300, Pp3c3_21718, Pp3c24_15730, Pp3c13_2900, Pp3c10_25820, Pp3c22_11080, Pp3c2_12860, Pp3c19_2940, Pp3c4_27660, Pp3c23_970, Pp3c26_8580, Pp3c24_2470, Pp3c5_13820, Pp3c6_27268, Pp3c4_2820, Pp3c2_9980, Pp3c1_27190,
Pp3c18_22010, Pp3c14_5980, Pp3c7_14100, Pp3c4_12360, Pp3c1_12715, Pp3c5_4070, Pp3c17_7360, Pp3c20_16530, Pp3c8_3270, Pp3c7_4420, Pp3c4_5240, Pp3c15_22280, Pp3c14_1870, Pp3c6_2950, Pp3c11_10950, Pp3c19_1060, Pp3c6_19485, Pp3c4_20710, Pp3c1_40230, Pp3c24_930, Pp3c13_23280, Pp3c1_15150, Pp3c8_2192, Pp3c22_4930, Pp3c17_910,
Pp3s51_270, Pp3c8_11110, Pp3c9_22000, Pp3c5_6630, Pp3c8_7200, Pp3c21_2780, Pp3c1_10810, Pp3c25_15370, Pp3c20_20900, Pp3c2_37840, Pp3c4_29410, Pp3c15_170, Pp3c11_22450, Pp3c14_20660, Pp3c7_470, Pp3c15_18400, Pp3c7_15269, Pp3c12_25070, Pp3c9_8500, Pp3c3_880, Pp3c11_24210, Pp3c23_13310, Pp3c26_15180, Pp3c5_21410, Pp3c8_820,
Pp3c6_19190, Pp3c14_18900, Pp3c10_22490, Pp3c4_3220, Pp3c19_7340, Pp3c9_20330, Pp3c16_4780, Pp3c20_15450, Pp3c9_12170, Pp3c23_21610, Pp3c16_2260, Pp3c20_3241, Pp3c18_11341, Pp3c23_1740, Pp3c16_24050, Pp3c8_18830, Pp3c10_17510, Pp3c2_12370, Pp3c2_25920, Pp3c18_6770, Pp3c8_18140, Pp3c16_14390, Pp3c16_11171, Pp3s70_110, Pp3c22_18810,
Pp3c16_16010, Pp3c2_20820, Pp3c15_4950, Pp3c18_140, Pp3c19_300, Pp3c4_18222, Pp3c21_21519, Pp3c18_9830, Pp3c14_17020, Pp3c21_16960, Pp3c21_6480, Pp3c11_15260, Pp3c2_34670, Pp3c14_9104, Pp3c17_21590, Pp3c12_23420, Pp3c3_20850, Pp3c23_1620, Pp3c17_11570, Pp3c18_18720, Pp3c7_11150, Pp3c6_21870, Pp3c9_19620, Pp3c19_1530, Pp3c6_24180,
Pp3c13_8600, Pp3c4_14000, Pp3c2_2140, Pp3c20_23110, Pp3c12_11360, Pp3c11_21430, Pp3c5_10550, Pp3c24_10620, Pp3c9_5860, Pp3c7_26290, Pp3c1_31509, Pp3c19_2880, Pp3c25_12120, Pp3c23_680, Pp3c3_14410, Pp3c3_26910, Pp3c13_9460, Pp3c18_13471, Pp3c19_12350, Pp3c1_12230, Pp3c5_6070, Pp3c1_19400, Pp3c16_7960, Pp3c22_14660, Pp3c16_9860,
Pp3c20_16400, Pp3c6_18200, Pp3c22_14210, Pp3c7_18650, Pp3c15_25630, Pp3c26_13257, Pp3c2_8090, Pp3c5_3110, Pp3c15_25050, Pp3c2_32150, Pp3c15_2410, Pp3c22_18880, Pp3s46_180, Pp3c4_1760, Pp3c18_13100, Pp3c12_5580, Pp3c17_19290, Pp3c7_11570, Pp3c5_5710, Pp3c22_18230, Pp3s30_948, Pp3c16_11060, Pp3c7_7420, Pp3c20_12178, Pp3c11_26130,
Pp3c1_2040, Pp3c4_6930, Pp3c5_18850, Pp3c18_21550, Pp3c13_15600, Pp3c3_13280, Pp3c9_12770, Pp3c8_21680, Pp3c9_8950, Pp3c21_16540, Pp3c2_10960, Pp3c1_41820, Pp3c14_15017, Pp3c23_13240, Pp3c20_23480, Pp3c2_34370, Pp3c12_18890, Pp3c24_19320, Pp3c14_4940, Pp3c11_17170, Pp3c12_10980, Pp3c2_35200, Pp3c24_10010, Pp3c1_38930, Pp3c2_5990,
Pp3c23_8530, Pp3c22_1010, Pp3c11_15940, Pp3c23_11520, Pp3c24_1540, Pp3c2_6560, Pp3c12_18060, Pp3c16_7970, Pp3c14_3750, Pp3c21_13641, Pp3c23_7140, Pp3c21_11200, Pp3c27_2950, Pp3c6_9770, Pp3c9_15130, Pp3c23_13220, Pp3c11_26180, Pp3c21_15670, Pp3c19_11590, Pp3c24_5790, Pp3c7_25690, Pp3c20_6400, Pp3c10_10820, Pp3c27_3570, Pp3c2_4800,
Pp3c13_13740, Pp3c19_8770, Pp3c5_4210, Pp3c7_21050, Pp3c11_5420, Pp3c14_26462, Pp3c10_12080, Pp3c2_13490, Pp3c19_22360, Pp3c25_11830, Pp3c7_18380, Pp3c8_6040, Pp3c27_8056, Pp3c1_32330, Pp3c23_10950, Pp3c23_15650, Pp3c10_4941, Pp3c22_13150, Pp3c7_5140, Pp3c10_2930, Pp3c18_11109, Pp3c7_7590, Pp3c10_13280, Pp3c21_9700, Pp3c9_26130,
Pp3c13_21311, Pp3c26_6480, Pp3c11_18969, Pp3c3_34580, Pp3c22_11510, Pp3c12_8290, Pp3c13_3770, Pp3c6_19220, Pp3c11_25540, Pp3c17_12970, Pp3c24_13710, Pp3c15_13310, Pp3c7_2070, Pp3c3_23680, Pp3c7_6890, Pp3c6_16280, Pp3c4_13010, Pp3c18_17700, Pp3c13_20000, Pp3c14_15980, Pp3c10_23170, Pp3c3_27039, Pp3c4_19130, Pp3c13_11570, Pp3c21_12080,
Pp3c1_31280, Pp3c3_18921, Pp3c10_17050, Pp3c8_15910, Pp3c23_10580, Pp3c2_14370, Pp3c20_12000, Pp3c16_2720, Pp3c16_13800, Pp3c16_16260, Pp3s32_20, Pp3c8_6290, Pp3c11_21460, Pp3c16_9010, Pp3c24_17290, Pp3c18_370, Pp3c16_26110, Pp3c1_22185, Pp3c15_24080, Pp3c13_18722, Pp3c6_24560, Pp3c9_14670, Pp3c15_10270, Pp3c5_26550, Pp3c7_18430,
Pp3c24_16090, Pp3c5_5809, Pp3c1_20151, Pp3c2_16600, Pp3c14_5730, Pp3c8_22480, Pp3c12_9890, Pp3c19_11440, Pp3c7_9780, Pp3c9_11360, Pp3c17_21990, Pp3c10_6739, Pp3c12_7330, Pp3c20_4210, Pp3c17_24120, Pp3c12_22840, Pp3c2_17007, Pp3c6_24540, Pp3c13_12819, Pp3c3_27570, Pp3c10_16860, Pp3c24_520, Pp3c3_12279, Pp3c5_240, Pp3c21_1470,
Pp3c4_5510, Pp3c13_13890, Pp3c7_11170, Pp3c19_19830, Pp3c18_12330, Pp3c18_21660, Pp3c23_2060, Pp3c1_10140, Pp3c14_22870, Pp3c16_12640, Pp3c27_57, Pp3c7_21260, Pp3c7_5250, Pp3c6_1830, Pp3c17_6760, Pp3c10_10710, Pp3c10_21640, Pp3c26_4200, Pp3c16_24430, Pp3c2_24160, Pp3c10_17490, Pp3c18_21980, Pp3c26_2830, Pp3c6_17413, Pp3c7_12140,
Pp3c2_28180, Pp3c3_7980, Pp3c20_14420, Pp3c14_21880, Pp3c2_18480, Pp3c12_14430, Pp3c3_18910, Pp3c10_270, Pp3c4_23750, Pp3c17_23480, Pp3c27_400, Pp3c26_1220, Pp3c21_6250, Pp3c15_8730, Pp3c7_7770, Pp3c14_26918, Pp3c5_6279, Pp3c20_21580, Pp3c9_3899, Pp3c6_16040, Pp3s245_40, Pp3c20_3381, Pp3c3_19050, Pp3c5_24140, Pp3c24_16460,
Pp3c16_25140, Pp3c7_9172, Pp3c23_21830, Pp3c3_34180, Pp3c18_4420, Pp3c8_20950, Pp3c6_16260, Pp3c2_3800, Pp3c1_34590, Pp3c23_5234, Pp3c22_14350, Pp3c17_13470, Pp3c22_20130, Pp3c10_350, Pp3c21_21070, Pp3c14_1810, Pp3c3_10660, Pp3c19_14410, Pp3c23_17120, Pp3c3_21060, Pp3c6_6210, Pp3c12_4190, Pp3c24_20430, Pp3c11_21920, Pp3c1_26660,
Pp3c24_14200, Pp3c24_6470, Pp3c6_2560, Pp3s51_150, Pp3c13_10500, Pp3c21_1450, Pp3c5_13950, Pp3c21_7410, Pp3c17_16340, Pp3c1_36430, Pp3c27_5570, Pp3c23_7470, Pp3c21_12240, Pp3c2_19330, Pp3c22_22070, Pp3c3_17120, Pp3c10_13710, Pp3c11_18080, Pp3c7_20290, Pp3c7_11070, Pp3c13_12390, Pp3c11_7380, Pp3c21_10720, Pp3c12_18768, Pp3c8_14320,
Pp3c13_1080, Pp3c13_19271, Pp3c23_21750, Pp3c23_10140, Pp3c1_13461, Pp3c11_21190, Pp3c2_22010, Pp3c4_5300, Pp3c19_9596, Pp3c18_6160, Pp3c20_7140, Pp3c16_2100, Pp3c9_13000, Pp3c11_22660, Pp3c9_19470, Pp3c21_14920, Pp3c24_17850, Pp3c1_9780, Pp3c23_22010, Pp3c24_8100, Pp3c2_35230, Pp3c9_21140, Pp3c20_17980, Pp3c13_6510, Pp3c3_31328,
Pp3c5_11260, Pp3c7_26860, Pp3c20_7210, Pp3c20_9680, Pp3c26_2210, Pp3c11_22340, Pp3c10_3780, Pp3c3_21950, Pp3c2_11020, Pp3c11_5710, Pp3c9_13190, Pp3c1_1650, Pp3c10_15870, Pp3c20_4000, Pp3c2_1810, Pp3c3_6980, Pp3c25_6170, Pp3c18_20920, Pp3c12_20510, Pp3c6_26730, Pp3c16_2310, Pp3c7_5360, Pp3c1_32540, Pp3c20_16050, Pp3c10_15150,
Pp3c3_38060, Pp3c25_4810, Pp3c23_8190, Pp3c16_15980, Pp3c9_16140, Pp3c25_10710, Pp3c5_720, Pp3c16_1740, Pp3c19_5830, Pp3c9_6630, Pp3c3_26590, Pp3c11_22620, Pp3c3_11780, Pp3c17_9180, Pp3c4_13630, Pp3c8_13450, Pp3c11_22570, Pp3c1_36950, Pp3c21_14670, Pp3c1_29920, Pp3c26_1960, Pp3c4_16170, Pp3c4_25680, Pp3c10_4230, Pp3c13_24280,
Pp3c5_9640, Pp3c22_190, Pp3c14_25240, Pp3c3_15360, Pp3c3_18640, Pp3c9_1750, Pp3c4_26640, Pp3c10_16180, Pp3c3_16700, Pp3c1_14660, Pp3c8_8000, Pp3c3_38050, Pp3c10_17360, Pp3c17_9170, Pp3c17_8471, Pp3c15_18500, Pp3c14_12120, Pp3c5_17840, Pp3c2_26690, Pp3c14_6702, Pp3c26_8420, Pp3c9_18370, Pp3c18_12580, Pp3c8_4740, Pp3c15_25660,
Pp3c12_2916, Pp3c19_13370, Pp3c26_4660, Pp3c8_21760, Pp3c6_2139, Pp3c16_19010, Pp3c23_21470, Pp3c4_1360, Pp3c2_2070, Pp3c15_7790, Pp3c15_21000, Pp3c13_9240, Pp3c22_21810, Pp3c6_10320, Pp3c22_18240, Pp3c17_6790, Pp3c26_11480, Pp3c24_11870, Pp3c17_22040, Pp3c18_14280, Pp3c18_21970, Pp3c26_10060, Pp3c25_30, Pp3c21_15900, Pp3c9_18550,
Pp3c8_17790, Pp3c4_24610, Pp3c16_22430, Pp3c23_300, Pp3c6_1990, Pp3c7_7990, Pp3c8_22200, Pp3c18_21090, Pp3c3_27980, Pp3c22_21680, Pp3c2_8490, Pp3c4_32360, Pp3c19_15460, Pp3c13_14980, Pp3c12_17361, Pp3c2_28130, Pp3c10_7200, Pp3c7_50, Pp3c26_1430, Pp3c22_12750, Pp3c27_8140, Pp3c1_17950, Pp3c19_5230, Pp3c1_23970, Pp3c9_8170,
Pp3c17_16670, Pp3c15_4850, Pp3c11_24680, Pp3c4_8130, Pp3c7_10130, Pp3c11_3620, Pp3c23_18930, Pp3c11_6580, Pp3c22_2530, Pp3c12_660, Pp3c20_1220, Pp3c9_8100, Pp3c3_18330, Pp3c10_18880, Pp3c21_1370, Pp3c3_34520, Pp3c12_15000, Pp3c8_9550, Pp3c1_4720, Pp3c19_21290, Pp3c7_19160, Pp3c2_7460, Pp3c16_8880, Pp3c1_25190, Pp3c22_7710,
Pp3c7_25530, Pp3c7_7910, Pp3c20_17250, Pp3c19_19049, Pp3c26_2708, Pp3c9_14620, Pp3c22_20760, Pp3c20_12090, Pp3c16_550, Pp3c6_29680, Pp3c22_21400, Pp3c16_25520, Pp3c11_8170, Pp3c3_25790, Pp3c6_18850, Pp3c14_2280, Pp3c19_4900, Pp3c13_21970, Pp3s504_10, Pp3c7_6810, Pp3c13_4170, Pp3c8_12344, Pp3c21_8810, Pp3c10_16880, Pp3c9_19080,
Pp3c11_9650, Pp3c8_430, Pp3c6_760, Pp3c4_20230, Pp3c3_14139, Pp3c3_8580, Pp3c5_15650, Pp3c16_4660, Pp3c11_26110, Pp3c15_15340, Pp3c25_14930, Pp3c5_20870, Pp3c2_6440, Pp3c14_6840, Pp3c4_150, Pp3c15_10850, Pp3c15_23370, Pp3c1_31300, Pp3c17_23510, Pp3c14_20770, Pp3c14_21590, Pp3c9_24620, Pp3c25_950, Pp3c15_3450, Pp3c7_17790,
Pp3c6_11780, Pp3c10_8910, Pp3c19_16560, Pp3c9_4770, Pp3c3_16710, Pp3c12_870, Pp3c4_7770, Pp3c10_13060, Pp3c6_29860, Pp3c6_16720, Pp3c26_10400, Pp3c8_2940, Pp3c7_300, Pp3c6_29123, Pp3c3_36640, Pp3c2_17770, Pp3c14_10270, Pp3c19_23300, Pp3c6_9540, Pp3c20_15420, Pp3c7_620, Pp3c17_14590, Pp3c2_16680, Pp3c5_27150, Pp3c16_5480,
Pp3c12_18970, Pp3c5_9810, Pp3c1_20810, Pp3c10_23020, Pp3c3_22930, Pp3c6_5860, PpLhcb1, Pp3c24_20380, Pp3c4_17040, Pp3c18_430, Pp3c24_9860, Pp3c8_24740, Pp3c15_140, Pp3c25_13690, Pp3c5_20330, Pp3c19_9270, Pp3c25_5610, Pp3c6_21360, Pp3c5_20480, Pp3c9_25750, Pp3c23_19160, Pp3c10_21210, Pp3c17_14720, Pp3c5_28210, Pp3c18_16840,
Pp3c1_35675, Pp3c6_28680, Pp3c16_18760, Pp3c21_22490, Pp3c9_8520, Pp3c6_7260, Pp3c2_29970, Pp3c24_10350, Pp3c24_19270, Pp3c4_22180, Pp3c7_17220, Pp3c22_14790, Pp3c4_28270, Pp3c20_6700, Pp3c16_5830, Pp3c12_1870, Pp3c2_20330, Pp3c2_10810, Pp3c23_21270, Pp3c15_7700, Pp3c1_4330, Pp3c20_610, Pp3c19_9680, Pp3c13_4780, Pp3c22_16776,
Pp3c10_22770, Pp3c11_23580, Pp3c11_22260, Pp3c12_23990, Pp3s775_10, Pp3c2_21540, Pp3c15_25880, Pp3c11_11580, Pp3c21_11730, Pp3c20_18402, Pp3c15_10740, Pp3c9_13560, Pp3c12_24960, Pp3c7_18570, Pp3c3_35340, Pp3c8_12340, Pp3c14_4030, Pp3c9_18590, Pp3c4_26450, Pp3c22_5210, Pp3c8_17530, Pp3c15_23580, Pp3c4_2410, Pp3c6_2460, Pp3c1_37250,
Pp3c19_4231, Pp3c19_2560, Pp3c23_21590, Pp3c1_21370, Pp3c15_23225, Pp3c24_20780, Pp3c3_3880, Pp3c8_11496, Pp3c2_17250, Pp3c2_11410, Pp3c20_4830, Pp3c15_19060, Pp3c5_18804, Pp3c24_130, Pp3c1_42830, Pp3c11_17610, Pp3c22_1940, Pp3c12_4750, Pp3c8_15060, Pp3c5_24240, Pp3c15_4960, Pp3c7_11120, Pp3c20_22450, Pp3c18_22480, Pp3c11_17860,
Pp3c2_9120, Pp3c7_7610, Pp3c4_25600, Pp3c20_1440, Pp3c18_21680, Pp3c12_14300, Pp3c13_7910, Pp3c2_23100, Pp3c3_7060, Pp3c11_24610, Pp3c6_29570, Pp3c14_12180, Pp3c10_7760, Pp3c17_14550, Pp3c10_9740, Pp3c17_22500, Pp3c12_7370, Pp3c9_8990, Pp3s34_570, Pp3c9_7350, Pp3c26_4700, Pp3c1_8710, Pp3c18_2030, Pp3c26_710, Pp3c23_14890,
Pp3c1_9580, Pp3c21_12310, Pp3c13_14648, Pp3s30_750, Pp3c4_1180, Pp3c4_24580, Pp3c1_39760, Pp3c22_10340, Pp3c3_6060, Pp3c8_940, Pp3c26_11200, PpABI3C, Pp3c7_6690, Pp3c14_5580, Pp3c19_9660, Pp3s677_20, Pp3c3_25940, Pp3c7_18190, Pp3c4_5440, Pp3c6_29610, Pp3c7_70, Pp3c23_6280, Pp3c6_23881, Pp3c12_1320, Pp3c23_9730,
Pp3c5_2890, Pp3c18_7860, Pp3c3_13060, Pp3c8_14580, Pp3c2_25930, Pp3c1_25150, Pp3c1_21960, Pp3c2_16400, Pp3c14_15320, Pp3c5_4460, Pp3c12_10640, Pp3c12_5140, Pp3c9_17690, Pp3c9_23630, Pp3c2_38340, Pp3c2_11540, Pp3c1_35880, Pp3c23_1170, Pp3c6_3186, Pp3c10_4299, Pp3c2_2929, Pp3c3_26960, Pp3c7_20720, Pp3c14_19380, Pp3c23_7540,
Pp3c15_17818, Pp3c26_11360, Pp3c23_490, Pp3c3_31290, Pp3c6_18560, Pp3c15_7610, Pp3c2_28480, Pp3c26_10860, Pp3c3_1140, Pp3c16_3240, Pp3c7_8710, Pp3c11_4640, Pp3c14_3850, Pp3c2_2120, Pp3s46_154, Pp3c5_7776, Pp3c19_11416, Pp3c17_1175, Pp3c2_10320, Pp3c9_12840, Pp3c23_14010, Pp3c14_6190, Pp3c4_13150, Pp3s155_50, Pp3c12_3330,
Pp3c20_14620, Pp3c12_1510, Pp3c6_4830, Pp3c14_10530, Pp3c12_24790, Pp3c19_20730, Pp3c20_17330, Pp3c19_4053, Pp3c18_12970, Pp3c26_10770, Pp3c2_10000, Pp3c14_3060, Pp3c16_4760, Pp3c11_510, Pp3c17_330, Pp3c12_1570, Pp3c5_15520, Pp3c3_22320, Pp3c10_18860, Pp3c4_27760, Pp3c14_9639, Pp3c15_14090, Pp3c10_2430, Pp3c6_7340, Pp3c15_22810,
Pp3c20_13303, Pp3c3_29290, Pp3c20_19090, Pp3c3_24660, Pp3c14_3240, Pp3c6_18350, Pp3c21_4330, Pp3c21_20300, Pp3c7_5350, Pp3c8_23740, Pp3c2_1820, Pp3c3_30640, Pp3c16_17550, Pp3c9_10480, Pp3c25_13430, Pp3c14_18250, Pp3c8_2360, Pp3c13_15610, Pp3c19_20410, Pp3c21_9630, Pp3c3_970, Pp3c2_15249, Pp3c20_4740, Pp3c19_16640, Pp3c4_27540,
Pp3c3_23910, Pp3c7_24300, Pp3c24_4490, Pp3c5_960, Pp3c18_12420, Pp3c12_13650, Pp3c2_32480, Pp3c15_300, Pp3c23_10880, Pp3c1_36930, Pp3c11_2710, Pp3c22_3910, Pp3c22_191, Pp3c15_17470, Pp3c17_3060, Pp3c3_23400, Pp3c21_17130, Pp3c19_7860, Pp3c13_18250, Pp3c27_3510, Pp3c2_23160, Pp3c3_12640, Pp3c12_16190, Pp3c21_19940, Pp3c1_34660,
Pp3c11_8570, Pp3c4_5260, Pp3c7_8070, Pp3c3_36210, Pp3c6_5720, Pp3c9_16460, Pp3c12_900, Pp3c3_35620, Pp3c1_31111, Pp3c14_6650, Pp3c6_14930, Pp3c11_15300, Pp3c20_17060, Pp3c8_12050, Pp3c3_31720, Pp3c26_15240, Pp3c3_15420, Pp3c18_8570, Pp3c11_25820, Pp3c21_9690, Pp3c2_13520, Pp3c17_8430, Pp3c19_518, Pp3c27_5920, Pp3c2_23480,
Pp3c7_24510, Pp3c11_15851, Pp3c1_39420, Pp3c11_1950, Pp3c19_12800, Pp3c8_15380, Pp3c5_5520, Pp3c19_7350, Pp3c7_20310, Pp3c12_4320, Pp3c15_1362, Pp3c12_18380, Pp3c2_20080, Pp3c24_16870, Pp3c6_19200, Pp3c15_16610, Pp3c18_19040, Pp3c12_26180, Pp3c1_15620, Pp3c9_17820, Pp3c13_1100, Pp3c20_10690, Pp3c1_5870, Pp3c26_5120, Pp3c8_7360,
Pp3c17_14850, Pp3c4_29460, Pp3c26_11570, Pp3c3_38210, Pp3c19_2580, Pp3c1_37890, Pp3c19_21390, Pp3c4_13320, Pp3c22_18351, Pp3c25_15260, Pp3c1_8740, Pp3c23_21779, Pp3c10_9510, calp, Pp3c17_23450, Pp3c18_7120, Pp3c20_3130, Pp3c19_5680, Pp3c16_25200, Pp3c3_17650, Pp3c2_14050, Pp3c1_200, Pp3c5_9520, Pp3c10_15670, Pp3c17_11280,
Pp3c10_5590, Pp3c4_7029, Pp3c17_20760, Pp3c11_1250, Pp3c24_7089, Pp3c2_1770, Pp3c6_90, Pp3c8_25090, Pp3c12_8690, Pp3c6_5960, Pp3c5_10560, Pp3c20_9550, Pp3c3_31340, Pp3c5_16080, Pp3c21_20100, Pp3c19_20120, Pp3c5_9340, Pp3c17_16900, Pp3c18_12780, Pp3c11_14960, Pp3c19_6228, Pp3c6_24520, Pp3c14_26580, Pp3c6_24121, Pp3c20_479,
Pp3c11_26750, Pp3c5_11800, Pp3c11_18680, Pp3c22_1540, Pp3c16_10350, Pp3c6_12750, Pp3c14_21340, Pp3c8_24340, Pp3c2_8880, Pp3c19_11400, Pp3c14_3090, Pp3c11_25830, Pp3c11_4790, Pp3c18_8800, Pp3c23_19000, Pp3c21_4670, Pp3c21_6520, Pp3c7_5500, Pp3c8_1267, Pp3c8_20500, Pp3c9_22230, Pp3c2_30830, Pp3c4_19340, Pp3c1_34050, Pp3c1_29560,
Pp3c9_18600, Pp3c3_25080, Pp3c14_20570, Pp3c11_16390, Pp3c13_12060, Pp3c25_13340, Pp3c6_26770, Pp3s30_10, Pp3c15_9790, Pp3c14_13110, Pp3c5_28670, Pp3c3_4891, Pp3c17_17830, Pp3c2_14520, Pp3c8_24880, Pp3c13_12410, Pp3c13_20590, Pp3c1_27000, Pp3c3_24664, Pp3c20_5070, Pp3c7_22600, Pp3c7_8590, Pp3c5_1180, Pp3c1_38950, Pp3c17_23300,
Pp3c14_8180, Pp3c15_3710, Pp3c1_3770, Pp3c23_8300, Pp3c6_23040, Pp3c8_21730, Pp3c4_7820, Pp3c1_32070, Pp3c12_24590, Pp3c5_27630, Pp3c22_5300, Pp3c21_9230, Pp3c11_2020, Pp3c2_33280, Pp3c6_19520, Pp3c5_9890, Pp3c1_19980, Pp3c17_21730, Pp3c7_10050, Pp3c15_20050, Pp3c9_8130, Pp3c4_13910, Pp3c9_20090, Pp3c18_8820, Pp3c9_4750,
Pp3c15_25770, Pp3c1_6880, Pp3c17_19780, Pp3c12_6040, Pp3c24_9750, Pp3c12_10690, Pp3c15_16340, Pp3c14_15710, Pp3c16_7200, Pp3c27_3930, Pp3c1_13060, Pp3c21_1750, Pp3c3_35530, Pp3c25_1840, Pp3c14_6140, Pp3c21_14480, Pp3c22_11120, Pp3c13_5550, Pp3c9_2080, Pp3c21_9590, Pp3c15_3590, Pp3c6_24360, Pp3c10_1460, Pp3c8_890, Pp3c4_17700,
Pp3c21_8110, Pp3s1088_20, Pp3c15_23590, Pp3c8_19090, Pp3c18_16050, Pp3c13_14095, Pp3c2_730, Pp3c14_22470, Pp3c20_8910, Pp3c22_6760, Pp3c12_17730, Pp3c4_9790, Pp3c8_24610, Pp3c11_11810, Pp3c6_25660, Pp3c3_15820, Pp3c24_16250, Pp3c10_2870, Pp3c25_9800, Pp3c26_6490, Pp3c14_24040, Pp3c18_4800, Pp3c9_21840, Pp3c9_24370, Pp3c5_16660,
Pp3c3_13600, Pp3c5_12990, Pp3c16_20760, Pp3c11_15990, Pp3c4_10480, Pp3c3_10750, Pp3c3_25610, Pp3c10_24320, Pp3c15_19960, Pp3c6_21250, Pp3c9_9120, Pp3c7_22100, Pp3c16_19750, Pp3c1_20830, Pp3c20_8950, Pp3c2_10920, Pp3c7_25180, Pp3c11_6080, Pp3c1_4300, Pp3c7_1494, Pp3c2_13670, Pp3c20_21620, Pp3c7_3330, Pp3c12_20420, Pp3c21_100,
Pp3c5_25841, Pp3c23_22180, Pp3c6_17069, Pp3c19_21510, Pp3c7_10, Pp3c2_32520, Pp3c11_20540, Pp3c1_3820, Pp3s51_220, Pp3c11_19790, Pp3c26_15030, Pp3c6_4020, Pp3c1_370, Pp3c7_23600, Pp3c6_29580, Pp3c8_18190, Pp3c11_15790, Pp3c17_20470, Pp3c16_8201, Pp3c12_14170, Pp3c17_13420, Pp3c8_24920, Pp3s34_550, Pp3c2_36229, Pp3c13_10590,
Pp3c7_11320, Pp3c23_12170, Pp3c9_16631, Pp3c14_11230, Pp3c18_5730, Pp3c11_21410, Pp3c22_20230, Pp3c20_9000, Pp3c5_21611, Pp3c13_1430, Pp3c21_1759, Pp3c25_14670, Pp3c22_12700, Pp3c14_11509, Pp3c16_21651, Pp3c1_12703, Pp3c4_7890, Pp3c12_10290, Pp3c22_6720, Pp3c3_26540, Pp3c1_42740, Pp3c16_22820, Pp3c19_22630, Pp3c14_17190, Pp3c9_570,
Pp3c9_2770, Pp3c15_19830, Pp3c4_21490, Pp3c3_18200, Pp3c14_22150, Pp3c20_6870, Pp3c22_12960, PETF, Pp3c16_6800, Pp3s423_30, Pp3c22_15020, Pp3c10_24550, Pp3c10_190, Pp3c6_2580, Pp3c8_11160, Pp3c4_21140, Pp3c18_12670, Pp3c12_5650, Pp3c6_21940, Pp3c8_13920, Pp3c14_21940, Pp3s155_60, Pp3c19_5170, Pp3c21_7950, Pp3c20_4050,
Pp3c10_15760, Pp3c18_1280, Pp3c7_4930, Pp3c14_21120, Pp3c1_35220, Pp3c10_14310, Pp3c18_14890, Pp3c2_9790, Pp3c17_13350, Pp3c10_11390, Pp3c5_15420, Pp3c4_29810, Pp3c13_15450, Pp3c5_7950, Pp3c17_15600, Pp3c8_18990, Pp3c24_17080, Pp3c15_8020, Pp3c19_5160, Pp3c25_10760, Pp3c8_16180, Pp3c19_4330, Pp3c11_8450, Pp3c2_6770, Pp3c6_29530,
Pp3c2_22020, Pp3c6_9182, Pp3c4_12780, Pp3c10_5680, Pp3c18_11090, Pp3c2_11130, Pp3c17_14240, Pp3c9_13290, Pp3c4_31700, Pp3c1_10715, Pp3c8_1440, Pp3c5_2560, Pp3c15_13490, Pp3c22_8430, Pp3c26_4490, Pp3c10_7230, Pp3c26_8300, Pp3c6_7290, Pp3c14_16580, Pp3c23_5870, Pp3c2_19850, Pp3c17_2570, Pp3c4_20130, Pp3c14_11180, Pp3c26_700,
Pp3c15_13440, Pp3c16_4800, Pp3c4_1120, Pp3c3_6890, Pp3c6_26950, Pp3c19_4103, Pp3c5_28530, Pp3c21_16279, Pp3c15_4030, Pp3c21_20150, Pp3c17_13260, Pp3c7_14440, Pp3c25_14180, Pp3c6_11790, Pp3c2_23870, Pp3c5_21420, Pp3c6_1550, Pp3c13_9680, Pp3c17_7620, Pp3c16_17680, Pp3c16_15760, Pp3c7_20480, Pp3c9_3700, Pp3c18_19660, Pp3c8_18960,
Pp3c18_19100, Pp3c5_19240, Pp3c12_14286, Pp3c2_16460, Pp3c12_1050, Pp3c16_14629, Pp3c13_19830, Pp3c16_19900, Pp3c5_3810, Pp3c10_20140, Pp3c2_15900, Pp3c8_8060, Pp3c14_11860, Pp3c13_22350, Pp3c8_13080, Pp3c21_8909, Pp3c9_16170, Pp3c9_13020, Pp3c13_13820, Pp3c5_13290, Pp3c16_5450, Pp3c9_11410, Pp3c1_14870, Pp3c16_11850, Pp3c7_140,
Pp3c17_2460, Pp3c9_19570, Pp3c4_16360, Pp3c14_9560, Pp3c19_6189, Pp3c5_2150, Pp3c12_2070, Pp3c19_4668, Pp3c23_1180, Pp3c21_7400, Pp3c8_4600, Pp3c5_9420, Pp3c20_6720, Pp3c8_13470, Pp3c17_18420, Pp3c24_12910, Pp3c6_11630, Pp3c3_12560, Pp3c4_8640, Pp3c16_4650, Pp3s46_100, Pp3c2_7080, Pp3c14_9638, Pp3c16_4940, Pp3c5_14033,
Pp3c11_2350, Pp3c16_15634, Pp3c13_8400, Pp3c21_1720, Pp3c15_6750, Pp3c8_22470, Pp3c11_2407, Pp3c5_17730, Pp3c24_18890, Pp3c20_640, Pp3c9_25700, Pp3c3_13991, Pp3c1_20090, Pp3c2_7850, Pp3c23_15050, Pp3c3_5450, Pp3c5_1920, Pp3c5_26940, Pp3c3_31810, Pp3c3_2320, Pp3c19_10180, Pp3c25_11290, Pp3c7_22740, Pp3c9_22140, Pp3c3_35380,
Pp3c25_11700, Pp3c11_26150, Pp3c8_9500, Pp3c4_31840, Pp3c3_2370, Pp3c9_18950, Pp3c1_12850, Pp3s404_20, Pp3c17_6460, Pp3c14_19260, Pp3c11_24730, Pp3c11_12620, Pp3c1_27160, Pp3c24_15690, Pp3c21_16440, Pp3c21_180, Pp3c25_10230, Pp3c6_620, Pp3c24_10130, Pp3c6_24800, Pp3c16_20260, Pp3c2_14140, Pp3c12_3160, Pp3c22_14060, Pp3c19_8880,
Pp3c17_19970, Pp3c21_12630, Pp3c15_10450, Pp3c22_1790, Pp3c10_11020, Pp3c3_17350, Pp3c10_11827, Pp3c20_6440, Pp3c4_11800, Pp3c13_14040, Pp3c4_6370, Pp3c18_21850, Pp3c23_15070, Pp3c5_22590, Pp3c7_100, Pp3c11_3140, Pp3c23_15400, Pp3c19_9880, Pp3c15_1350, Pp3c13_5590, Pp3c5_3040, Pp3c6_11120, Pp3c1_8046, Pp3c1_7439, Pp3c22_7650,
Pp3c1_5410, Pp3c4_25660, Pp3c9_21369, Pp3c14_23920, Pp3c3_36260, Pp3c20_2320, Pp3c23_6210, Pp3c1_8030, Pp3c17_14250, Pp3c6_24570, Pp3c14_1640, Pp3c11_5810, Pp3c13_22340, Pp3c23_10650, Pp3c6_8290, Pp3c2_24850, Pp3c26_15170, Pp3c14_9230, Pp3c2_24000, Pp3c4_10730, SOK3, Pp3c6_22100, Pp3c19_18410, Pp3c1_15680, Pp3c26_7720,
Pp3c13_14260, Pp3c25_5480, Pp3c13_24159, Pp3c21_2790, Pp3c16_8100, Pp3c15_17640, Pp3c23_16750, Pp3c13_20171, Pp3c1_390, Pp3c21_7810, Pp3c15_3010, Pp3c5_19100, Pp3c25_12300, Pp3c22_15579, Pp3c16_13851, Pp3c6_5790, Pp3c13_4610, Pp3c25_9320, Pp3c16_20770, Pp3c17_2650, Pp3c21_14720, Pp3c14_22530, Pp3c3_35680, Pp3c16_10360, Pp3c2_2060,
Pp3c22_1440, Pp3c25_14960, Pp3c14_14440, Pp3c4_22010, Pp3c25_8630, Pp3c3_19580, Pp3c18_15140, Pp3c1_6160, Pp3c8_17860, Pp3c3_35260, Pp3c8_14270, Pp3c5_28890, Pp3c1_29460, Pp3c15_12810, Pp3c5_1390, Pp3c12_13360, Pp3c23_3420, Pp3c20_8890, Pp3c15_24190, Pp3c9_11010, Pp3c1_25208, Pp3c25_2610, Pp3c19_3220, Pp3c6_10210, Pp3c2_4100,
Pp3c1_42650, Pp3c7_25680, Pp3c4_11507, Pp3c20_3440, Pp3c16_4930, Pp3c15_15520, Pp3c17_2150, Pp3c23_9440, Pp3c6_1370, Pp3c11_23260, Pp3c16_7290, Pp3c20_11, Pp3c25_10040, Pp3c15_7710, Pp3c15_8070, Pp3c4_13370, Pp3c12_18100, PpGLP3b, Pp3c27_1790, Pp3c10_7910, Pp3c15_18080, Pp3c15_22940, Pp3c1_18949, Pp3c15_2010, Pp3c13_12970,
Pp3c1_21250, Pp3c1_1761, Pp3c14_8640, Pp3c17_22930, Pp3c10_4440, Pp3c5_25220, Pp3c9_25870, Pp3c11_17240, Pp3c23_3760, Pp3c6_8007, Pp3c1_38340, Pp3c17_21640, Pp3c1_14330, Pp3c14_6330, Pp3c20_22420, Pp3c7_1280, Pp3c18_2110, Pp3c3_6140, Pp3c10_17220, Pp3c14_22690, Pp3c21_15170, Pp3c2_620, Pp3c1_28670, Pp3c6_7220, Pp3c1_39350,
Pp3c25_6940, Pp3c6_7420, Pp3c10_2280, Pp3c10_15970, Pp3c1_37710, Pp3c26_15150, Pp3c19_21410, Pp3c1_20030, Pp3c22_21255, Pp3c1_21650, Pp3c24_17171, Pp3c11_7060, Pp3c11_8020, Pp3c16_4000, Pp3c7_3990, Pp3c19_2790, Pp3c2_32580, Pp3c1_17360, Pp3c14_26160, Pp3c13_1540, Pp3c5_24260, Pp3c24_12620, Pp3c2_23830, Pp3c15_25780, Pp3c4_21910,
Pp3c2_15470, Pp3c7_9970, Pp3c20_10460, Pp3c3_23120, Pp3c3_37890, Pp3c6_11990, Pp3c20_5120, Pp3c3_18909
